Pathway: Bacterial secretion system - Eggerthella sp. YY7918
KEGG pathway eyy03070
Organism: Eggerthella sp. YY7918 (Prokaryotes > Bacteria > Actinomycetota > Eggerthella)
Genes are placed on KEGG's reference pathway by orthology. The organism may not use every step.
Class: Environmental Information Processing > Membrane transport

Genes:
  EGYY_21350: hypothetical protein [K12257]
  SecE (EGYY_10350): preprotein translocase subunit SecE [K03073]
  SecG (EGYY_12940): preprotein translocase subunit [K03075]
  SecY (EGYY_24260): preprotein translocase subunit SecY [K03076]
  YidC_(BS) (EGYY_30340): preprotein translocase subunit YidC [K03217]
  SecA (EGYY_19780): preprotein translocase subunit SecA [K03070; EC 7.4.2.8]
  EGYY_17220: hypothetical protein [K03110]
  Ffh (EGYY_17160): signal recognition particle GTPase [K03106; EC 3.6.5.4]
  EGYY_07850: hypothetical protein [K03116]
  EGYY_16650: hypothetical protein [K03116]
  TatC (EGYY_26460): Sec-independent protein secretion pathway component TatC [K03118]
